salvage pathways of pyrimidine deoxyribonucleotides

Organism: Drosophila melanogaster
Source: FlyCyc (gene list; steps from MetaCyc) (computationally predicted pathway/genome database)

Reactions in order:
1. H+ + H2O + 2'-deoxycytidine => 2'-deoxyuridine + ammonium (EC 3.5.4.5; CYTIDEAM-RXN)
2. 2'-deoxyuridine + phosphate => 2-deoxy-α-D-ribose 1-phosphate + uracil (EC 2.4.2.3, 2.4.2.2; URA-PHOSPH-RXN)
3. 2-deoxy-α-D-ribose 1-phosphate + thymine <=> phosphate + thymidine (EC 2.4.2.2, 2.4.2.4; THYM-PHOSPH-RXN)
4. thymidine + ATP => H+ + dTMP + ADP (EC 2.7.1.145, 2.7.1.21; THYKI-RXN)
5. 2'-deoxyuridine + ATP => H+ + dUMP + ADP (EC 2.7.1.145, 2.7.1.21; DURIDKI-RXN)
   follows step 1

Genes (3): CG8360, CG8353, CG8349

Identifier: PWY0-181
Synonyms: deoxypyrimidine nucleotide/nucleoside metabolism
Pathway class: Pyrimidine Nucleotide Salvage
Linked pathways: 2'-deoxyuridine -> nucleoside:H+ symporter NupG -> nucleoside:H+ symporter NupC; 2'-deoxycytidine -> nucleoside:H+ symporter NupG -> nucleoside:H+ symporter NupC; dTMP -> superpathway of pyrimidine deoxyribonucleotides de novo biosynthesis (E. coli); dUMP -> superpathway of pyrimidine deoxyribonucleotides de novo biosynthesis (E. coli)
Evidence in the reference record: experimental

Summary (from the reference record of this pathway):
E. coli can synthesize its required deoxyribonucleoside triphosphates (dCTP and dTTP) de novo (see superpathway of pyrimidine deoxyribonucleotides de novo biosynthesis (E. coli)). As shown here, it can also utilize deoxycytidine and deoxyuridine as a source of pyrimidine in dCTP and thymine as a source of pyrimidine in dTTP. Wild-type E. coli does not utilize thymine unless exogenous deoxyuridine (or deoxycytidine) is made available as a source of deoxyribose-1-phosphate, which drives the synthesis thymidine. This deoxyribonucleoside is subsequently converted to dTMP, which in turn flows through the de novo biosynthesis pathway to dTTP.
